MapMan bin: RNA biosynthesis > RNA polymerase II-dependent transcription > transcription initiation > TFIIf basal transcription factor heterodimer > subunit alpha
Species: Musa acuminata
Database: MapMan bin assignment (PLAZA 5.0)
Identifier: 15.3.3.4.1
Parent bin: RNA biosynthesis > RNA polymerase II-dependent transcription > transcription initiation > TFIIf basal transcription factor heterodimer

Genes assigned to this bin (2):
- Ma08_g17310
- Ma11_g11430
